Prephenate biosynthesis in Caballeronia insecticola

Class: Metabolic intermediate biosynthesis. Proteins placed by automatic annotation (unreviewed entries).

Sub-pathway: prephenate from chorismate
Step 1 of 1: chorismate mutase (EC 5.4.99.5). Genes: BRPE64_ACDS07630 (R4WX56)
  chorismate = prephenate [RHEA:13897]
Step 1 of 1: chorismate mutase (EC 5.4.99.5); prephenate dehydratase (EC 4.2.1.51). Genes: pheA (BRPE64_ACDS20700, R4WHZ1)
  chorismate = prephenate [RHEA:13897]
  prephenate + H(+) = 3-phenylpyruvate + CO2 + H2O [RHEA:21648]
